Nutrient uptake > nitrogen assimilation > glutamate deamination > glutamate dehydrogenase
Manihot esculenta, MapMan bin assignment (MapMan store resource 540)

Identifier: 25.1.5.1
Parent bin: Nutrient uptake > nitrogen assimilation > glutamate deamination

Genes assigned to this bin (5):
LOC110621147, LOC110631117, LOC110616552, LOC110621920, LOC110614144
